Polypeptide chain elongation in Paraburkholderia graminis C4D1M

Class: Protein biosynthesis. Proteins placed by automatic annotation (unreviewed entries).

Other members. Genes: efp (BgramDRAFT_5385, B1G7P2)
